Pentose phosphate pathway in Atopobium vaginae CMW7778A
Subsystem of AGORA2 Atopobium vaginae CMW7778A, a genome-scale metabolic model of Atopobium vaginae CMW7778A, version 2.01. It holds 13 reactions and 17 genes.

- ATP + 2-deoxy-D-ribose -> 2-deoxy-D-ribose 5-phosphate(2-) + ADP + H+ in the cytosol. Deoxyribokinase (EC 2.7.1.15), encoded by HMPREF3232_RS01180 or HMPREF3232_RS05765 or HMPREF3232_RS00075. Rhea 30874; KEGG R02750; MetaNetX MNXR97781.
- 2-deoxy-D-ribose 5-phosphate(2-) <-> Acetaldehyde + Glyceraldehyde 3-phosphate in the cytosol. 2-Deoxy-D-ribose-5-phosphate acetaldehyde-lyase (EC 4.1.2.4), encoded by HMPREF3232_RS01655. MetaNetX MNXR50871.
- Glyceraldehyde 3-phosphate + Sedoheptulose 7-phosphate <-> D-Erythrose 4-phosphate + D-Fructose 6-phosphate in the cytosol. Transaldolase (EC 2.2.1.2), encoded by HMPREF3232_RS02990 or HMPREF3232_RS04080. KEGG R01827; MetaNetX MNXR104715.
- Sedoheptulose 1,7-bisphosphate <-> Dihydroxyacetone phosphate + D-Erythrose 4-phosphate in the cytosol. Sedoheptulose 1,7-bisphosphate D-glyceraldehyde-3-phosphate-lyase (EC 4.1.2.13), encoded by HMPREF3232_RS03810 or HMPREF3232_RS00080 or HMPREF3232_RS03585. MetaNetX MNXR2186.
- D-Erythrose 4-phosphate + D-xylulose 5-phosphate(2-) <-> D-Fructose 6-phosphate + Glyceraldehyde 3-phosphate in the cytosol. Transketolase (EC 2.2.1.1), encoded by HMPREF3232_RS05725 or HMPREF3232_RS05730. KEGG R01830; MetaNetX MNXR104869.
- alpha-D-Ribose 5-phosphate + D-xylulose 5-phosphate(2-) <-> Glyceraldehyde 3-phosphate + Sedoheptulose 7-phosphate in the cytosol. Transketolase (EC 2.2.1.1), encoded by HMPREF3232_RS05725 or HMPREF3232_RS05730. MetaNetX MNXR104868.
- 6-Phospho-D-gluconate + NADP+ -> CO2 + NADPH + D-ribulose 5-phosphate(2-) in the cytosol. Phosphogluconate Dehydrogenase (EC 1.1.1.351, 1.1.1.44), encoded by HMPREF3232_RS05855. Rhea 10119; KEGG R01528; MetaNetX MNXR100389.
- D-ribulose 5-phosphate(2-) <-> D-xylulose 5-phosphate(2-) in the cytosol. Ribulose 5-Phosphate 3-Epimerase (EC 5.1.3.1), encoded by HMPREF3232_RS01445. KEGG R01529; MetaNetX MNXR104083.
- phosphate + D-xylulose 5-phosphate(2-) -> Acetyl phosphate + Glyceraldehyde 3-phosphate + H2O in the cytosol. D-Xylulose 5-phosphate D-glyceraldehyde-3-phosphate-lyase (EC 4.1.2.22), encoded by HMPREF3232_RS05810 or HMPREF3232_RS04590. MetaNetX MNXR79509.
- alpha-D-Ribose 5-phosphate <-> D-ribulose 5-phosphate(2-) in the cytosol. Ribose-5-Phosphate Isomerase (EC 5.3.1.6), encoded by HMPREF3232_RS04190. MetaNetX MNXR104084.
- 6-Phospho-D-gluconate + NAD+ -> CO2 + NADH + D-ribulose 5-phosphate(2-) in the cytosol. phosphogluconate dehydrogenase, NAD-dependent, encoded by HMPREF3232_RS05855. MetaNetX MNXR22552.
- ATP + D-ribose -> ADP + H+ + alpha-D-Ribose 5-phosphate in the cytosol. Ribokinase (EC 2.7.1.15), encoded by HMPREF3232_RS01180 or HMPREF3232_RS05765 or HMPREF3232_RS00075. MetaNetX MNXR103431.
- ATP + alpha-D-Ribose 5-phosphate <-> AMP + H+ + 5-Phospho-alpha-D-ribose 1-diphosphate in the cytosol. Phosphoribosylpyrophosphate Synthetase (EC 2.7.6.1), encoded by HMPREF3232_RS05280. MetaNetX MNXR103215.